Organism: Tetraodon nigroviridis. Proteins placed by automatic annotation (unreviewed entries).

Sub-pathway: acetoacetate from (S)-3-hydroxy-3-methylglutaryl-CoA
Step 1 of 1: hydroxymethylglutaryl-CoA lyase (EC 4.1.3.4). Genes: ENSTNIG00000016898.1 (H3BY18), ENSTNIG00000016568.1 (H3DGM4)
  (3S)-3-hydroxy-3-methylglutaryl-CoA = acetoacetate + acetyl-CoA [RHEA:24404]

Pathway: (S)-3-hydroxy-3-methylglutaryl-CoA degradation (metabolic intermediate metabolism) in Tetraodon nigroviridis.
